AGORA2 Collinsella aerofaciens ERR2230140: Lysine metabolism
Organism: Collinsella aerofaciens ERR2230140
6 reactions and 3 genes.

1. N-acetyl-L,L-diaminopimelate deacetylase, EC 3.5.1.47
   Water + N6-Acetyl-LL-2,6-diaminoheptanedioate <-> LL-2,6-Diaminoheptanedioate + Acetate  (cytosol)
   Genes: ERR2230140.contigs.RAST.CDS.974 or ERR2230140.contigs.RAST.CDS.280
   MetaNetX MNXR6536

2. diaminopimelate decarboxylase, EC 4.1.1.20
   meso-2,6-Diaminoheptanedioate + proton -> Carbon dioxide + L-lysine  (cytosol)
   Genes: ERR2230140.contigs.RAST.CDS.281
   MetaNetX MNXR1430

3. dihydrodipicolinate synthase, EC 4.3.3.7
   L-Aspartate 4-semialdehyde + Pyruvate -> 2,3-Dihydrodipicolinate + 2 Water + proton  (cytosol)
   MetaNetX MNXR1557

4. dihydrodipicolinate reductase (NADPH), EC 1.3.1.26
   2,3-Dihydrodipicolinate + proton + Nicotinamide adenine dinucleotide phosphate - reduced -> Nicotinamide adenine dinucleotide phosphate + 2,3,4,5-Tetrahydrodipicolinate  (cytosol)
   MetaNetX MNXR1556

5. 2,3,4,5-Tetrahydrodipicolinate conversion to L-2-Amino-6-oxopimelate (spontaneous)
   Water + proton + 2,3,4,5-Tetrahydrodipicolinate -> L-2-Amino-6-oxopimelate  (cytosol)

6. L-2-Amino-6-oxopimelate conversion to 2,3,4,5-Tetrahydrodipicolinate (spontaneous)
   L-2-Amino-6-oxopimelate -> Water + proton + 2,3,4,5-Tetrahydrodipicolinate  (cytosol)
   MetaNetX MNXR15641